Organism: Chenopodium quinoa
Source: MapMan bin assignment (MapMan store resource 546)

Genes assigned to this bin (2):
- aur62043345-ra
- yp_009380115.1

MapMan bin: Photosynthesis > photophosphorylation > ATP synthase complex > peripheral CF1 subcomplex > subunit alpha
Identifier: 1.1.9.2.1
Parent bin: Photosynthesis > photophosphorylation > ATP synthase complex > peripheral CF1 subcomplex
